5-phospho-alpha-D-ribose 1-diphosphate biosynthesis in Mycetocola tolaasinivorans

Class: Metabolic intermediate biosynthesis. Proteins placed by automatic annotation (unreviewed entries).

Sub-pathway: 5-phospho-alpha-D-ribose 1-diphosphate from D-ribose 5-phosphate (route I)
Step 1 of 1: ribose-phosphate diphosphokinase (EC 2.7.6.1). Genes: prs (D9V32_14270, A0A3L7A0H6)
  D-ribose 5-phosphate + ATP = 5-phospho-alpha-D-ribose 1-diphosphate + AMP + H(+) [RHEA:15609]
